Formation of the ternary complex, and subsequently, the 43S complex

Organism: Xenopus tropicalis
Source: Reactome R-XTR-72695

Inferred computationally, by protein orthology, from the curated human pathway; names of forms and residue numbers follow that pathway's proteins.

PMID: 429297, 641056, 592399, 1104615

Part of: Cap-dependent Translation Initiation

Steps in order:

(1) De novo formation of eIF2:GTP
Equation: GTP + EIF2S1:EIF2S2:EIF2S3 → eIF2:GTP
Compartment: cytosol
Where:
  EIF2S1:EIF2S2:EIF2S3 = complex of EIF2S3, EIF2S2, EIF2S1
  eIF2:GTP = complex of GTP, EIF2S1:EIF2S2:EIF2S3
PMID: 1104615
Next: step 2

(2) Met-tRNAi binds to eIF2:GTP to form the ternary complex
Equation: Met-tRNAi + eIF2:GTP → ternary complex
Compartment: cytosol
Activators (+): GTP
Where:
  ternary complex = complex of Met-tRNAi, eIF2:GTP
PMID: 1104615
Next: step 3

(3) Formation of the 43S pre-initiation complex
Equation: ternary complex + 40S:eIF3:eIF1A → 43S complex
Compartment: cytosol
Where:
  40S:eIF3:eIF1A = complex of eIF3 subunits complex, 40S ribosomal complex, Ghost homologue of EIF1AX
  eIF3 subunits complex = complex of EIF3L, EIF3M, EIF3A, EIF3C, EIF3J, EIF3H, EIF3B, EIF3D, EIF3E, EIF3F, EIF3I, EIF3G, EIF3K
  40S ribosomal complex = complex of RPS6, Ghost homologue of RPS20, RPS24, RPS3, Ghost homologue of FAU, RPS10, Ghost homologue of RPS17, RPS23, RPS5, RPS8, RPS13, RPS14, Ghost homologue of RPS27A(77-156), RPS15A, RPS19, RPS29, RPS3A, RPS18, RPS26, RPS27, RPS7, RPSA, Ghost homologue of 18S rRNA, Ghost homologue of RPS9, RPS21, RPS4X, RPS25, RPS16, RPS12, RPS2(1-293), RPS28, RPS11, Ghost homologue of RPS15
  43S complex = complex of ternary complex, eIF3 subunits complex, 40S ribosomal complex, Ghost homologue of EIF1AX
PMID: 429297, 641056, 592399

Participating genes (42): eif2s1, eif2s2, eif2s3, eif3a, eif3b, eif3c, eif3d, eif3e, eif3f, eif3g, eif3h, eif3i, eif3j, eif3k, eif3l, eif3m, rps10, rps11, rps12, rps13, rps14, rps15a, rps16, rps18, rps19, rps2, rps21, rps23, rps24, rps25, rps26, rps27, rps28, rps29, rps3, rps3a, rps4x, rps5, rps6, rps7, rps8, rpsa